A KEGG organism pathway
Organism: Lucilia cuprina (Australian sheep blowfly) (Eukaryotes > Animals > Insects > Diptera)
Derived from the reference map by orthology, which does not show that the pathway is active here.
Only part of this genome's gene assignments is listed here.

Reaction sequence 1:
(1) Choline => Choline phosphate. ATP + Choline <=> ADP + Choline phosphate (R01021, EC 2.7.1.32). Catalysed by choline/ethanolamine kinase: 111674532.
(2) Choline phosphate => CDP-choline. CTP + Choline phosphate <=> Diphosphate + CDP-choline (R01890, EC 2.7.7.15). Catalysed by choline-phosphate cytidylyltransferase: Pcyt2 (111677064).
(3) CDP-choline => Phosphatidylcholine. CDP-choline + 1,2-Diacyl-sn-glycerol <=> CMP + Phosphatidylcholine (R01321, EC 2.7.8.2). Catalysed by choline/ethanolamine phosphotransferase: bbc (111677410).

Reaction sequence 2:
(1) Ethanolamine => Ethanolamine phosphate. ATP + Ethanolamine <=> ADP + Ethanolamine phosphate (R01468, EC 2.7.1.82). Catalysed by ethanolamine kinase: eas (111683700); choline/ethanolamine kinase: 111674532.
(2) Ethanolamine phosphate => CDP-ethanolamine. CTP + Ethanolamine phosphate <=> Diphosphate + CDP-ethanolamine (R02038, EC 2.7.7.14). Catalysed by ethanolamine-phosphate cytidylyltransferase: Pect (111682721).
(3) CDP-ethanolamine => Phosphatidylethanolamine. CDP-ethanolamine + 1,2-Diacyl-sn-glycerol <=> CMP + Phosphatidylethanolamine (R02057, EC 2.7.8.1). Catalysed by ethanolaminephosphotransferase: 111684181, 111686409; choline/ethanolamine phosphotransferase: bbc.

Reaction sequence 3 (genes listed for only part of it):
(1) Phosphatidate => CDP-diacylglycerol. CTP + Phosphatidate <=> Diphosphate + CDP-diacylglycerol (R01799, EC 2.7.7.41). Catalysed by phosphatidate cytidylyltransferase: Cds (111676884).
(2) CDP-diacylglycerol => Phosphatidylserine. Reaction R01800.
(3) Phosphatidylserine => Phosphatidylethanolamine. Phosphatidylserine <=> Phosphatidylethanolamine + CO2 (R02055, EC 4.1.1.65). Catalysed by phosphatidylserine decarboxylase: Pisd (111687147).

Further reactions:
Choline => Acetylcholine. Acetyl-CoA + Choline <=> CoA + Acetylcholine (R01023, EC 2.3.1.6). Catalysed by choline O-acetyltransferase: ChAT (111681257).
Acetylcholine => Choline. Acetylcholine + H2O <=> Choline + Acetate (R01026, EC 3.1.1.7). Catalysed by acetylcholinesterase: 111679658, 111682626, 111682628, 111684542.
Phosphatidylcholine => Phosphatidate. Phosphatidylcholine + H2O <=> Phosphatidate + Choline (R01310, EC 3.1.4.4). Catalysed by phospholipase D1/2: Pld (111687296); phospholipase D3/4: 111675002.
Phosphatidate => 1,2-Diacyl-sn-glycerol. Phosphatidate + H2O <=> 1,2-Diacyl-sn-glycerol + Orthophosphate (R02239, EC 3.1.3.4). Catalysed by phospholipid phosphatase: 111674576, 111674582, 111685999, 111686000, 111686002, 111686003, 111686004, 111686005; phosphatidate phosphatase LPIN: Lpin (111686718); diacylglycerol diphosphate phosphatase / phosphatidate phosphatase: 111686984.
1,2-Diacyl-sn-glycerol => Phosphatidate. ATP + 1,2-Diacyl-sn-glycerol <=> ADP + Phosphatidate (R02240, EC 2.7.1.107). Catalysed by diacylglycerol kinase (ATP): 111675522, 111678277, Dgk (111687262), rdgA (111687405), Dgkepsilon (111689265).
Phosphatidylcholine => 1-Acyl-sn-glycero-3-phosphocholine. Phosphatidylcholine + H2O <=> 1-Acyl-sn-glycero-3-phosphocholine + Fatty acid (R01315, EC 3.1.1.4). Catalysed by secretory phospholipase A2: GIIIspla2 (111674934), sPLA2 (111677630), 111684729, 111685664, GXIVsPLA2 (111688018); calcium-independent phospholipase A2: iPLA2-VIA (111675088).
1-Acyl-sn-glycero-3-phosphocholine => Phosphatidylcholine. Acyl-CoA + 1-Acyl-sn-glycero-3-phosphocholine <=> CoA + Phosphatidylcholine (R01318, EC 2.3.1.23). Catalysed by lysophosphatidylcholine acyltransferase / lyso-PAF acetyltransferase: LPCAT (111678611); lysophospholipid acyltransferase 5: 111683816.
1-Acyl-sn-glycero-3-phosphocholine => sn-Glycero-3-phosphocholine. 1-Acyl-sn-glycero-3-phosphocholine + H2O <=> sn-Glycero-3-phosphocholine + Fatty acid (R02746, EC 3.1.1.5). Catalysed by lysophospholipase III: 111679853; lysophospholipid hydrolase: sws (111674774).
sn-Glycero-3-phosphocholine => sn-Glycerol 3-phosphate + Choline. sn-Glycero-3-phosphocholine + H2O <=> Choline + sn-Glycerol 3-phosphate (R01030, EC 3.1.4.2). Catalysed by glycerophosphocholine phosphodiesterase GPCPD1: 111675154, 111690423.
sn-Glycerol 3-phosphate <=> Glycerone phosphate. sn-Glycerol 3-phosphate + NAD+ <=> Glycerone phosphate + NADH + H+ (R00842, EC 1.1.1.8). Catalysed by glycerol-3-phosphate dehydrogenase (NAD+): 111683293, Gpdh1 (111690481).
Glycerone phosphate => Acylglycerone phosphate. Acyl-CoA + Glycerone phosphate <=> CoA + Acylglycerone phosphate (R01013, EC 2.3.1.42). Catalysed by glyceronephosphate O-acyltransferase: Dhap-at (111679279).
1-Acyl-sn-glycerol 3-phosphate => Phosphatidate. Phosphatidate + CoA <=> 1-Acyl-sn-glycerol 3-phosphate + Acyl-CoA (R02241, EC 2.3.1.51). Catalysed by lysophosphatidate acyltransferase: Agpat1 (111677604); lysophosphatidic acid acyltransferase / lysophosphatidylinositol acyltransferase: 111675278.
sn-Glycerol 3-phosphate <=> Glycerone phosphate. sn-Glycerol 3-phosphate + FAD <=> Glycerone phosphate + FADH2 (R00848, EC 1.1.5.3). Catalysed by glycerol-3-phosphate dehydrogenase: Gpo1 (111677992).
sn-Glycerol 3-phosphate => 1-Acyl-sn-glycerol 3-phosphate. sn-Glycerol 3-phosphate + Acyl-CoA <=> 1-Acyl-sn-glycerol 3-phosphate + CoA (R00851, EC 2.3.1.15). Catalysed by glycerol-3-phosphate O-acyltransferase 1/2: mino (111675460); glycerol-3-phosphate O-acyltransferase 3/4: Gpat4 (111677847).
Phosphatidylcholine => Phosphatidylserine. Phosphatidylcholine + L-Serine <=> Phosphatidylserine + Choline (R07377). Catalysed by phosphatidylserine synthase 1: l(3)77CDf (111681189).
2-Acyl-sn-glycero-3-phosphocholine => sn-Glycero-3-phosphocholine. 2-Acyl-sn-glycero-3-phosphocholine + H2O <=> sn-Glycero-3-phosphocholine + Fatty acid (R02747, EC 3.1.1.5). Catalysed by lysophospholipase II: Apt1 (111683626); lysophospholipid hydrolase: sws.
Phosphatidylethanolamine => Phosphatidate. Phosphatidylethanolamine + H2O <=> Ethanolamine + Phosphatidate (R02051, EC 3.1.4.4). Catalysed by phospholipase D1/2: Pld; phospholipase D3/4: 111675002.
Phosphatidylethanolamine => Ethanolamine phosphate + 1,2-Diacyl-sn-glycerol. Phosphatidylethanolamine + H2O <=> 1,2-Diacyl-sn-glycerol + Ethanolamine phosphate (R02052, EC 3.1.4.62). Catalysed by ceramide phosphoethanolamine synthase / phosphatidylethanolamine phospholipase C: SMSr (111686769).
Phosphatidylethanolamine => 1-Acyl-sn-glycero-3-phosphoethanolamine. Phosphatidylethanolamine + H2O <=> 1-Acyl-sn-glycero-3-phosphoethanolamine + Fatty acid (R02053, EC 3.1.1.4). Catalysed by secretory phospholipase A2: GIIIspla2, sPLA2, 111684729, 111685664, GXIVsPLA2; calcium-independent phospholipase A2: iPLA2-VIA.
1-Acyl-sn-glycero-3-phosphoethanolamine => sn-Glycero-3-phosphoethanolamine. 1-Acyl-sn-glycero-3-phosphoethanolamine + H2O <=> Fatty acid + sn-Glycero-3-phosphoethanolamine (R03416, EC 3.1.1.5). Catalysed by lysophospholipid hydrolase: sws.
sn-Glycero-3-phosphoethanolamine => Ethanolamine + sn-Glycerol 3-phosphate. sn-Glycero-3-phosphoethanolamine + H2O <=> Ethanolamine + sn-Glycerol 3-phosphate (R01470, EC 3.1.4.2). Catalysed by glycerophosphocholine phosphodiesterase GPCPD1: 111675154, 111690423.
1-Acyl-sn-glycero-3-phosphoethanolamine => Phosphatidylethanolamine. Phosphatidylethanolamine + CoA <=> 1-Acyl-sn-glycero-3-phosphoethanolamine + Acyl-CoA (R04480, EC 2.3.1.23). Catalysed by lysophospholipid acyltransferase 5: 111683816.
2-Acyl-sn-glycero-3-phosphoethanolamine => sn-Glycero-3-phosphoethanolamine. 2-Acyl-sn-glycero-3-phosphoethanolamine + H2O <=> Fatty acid + sn-Glycero-3-phosphoethanolamine (R03417, EC 3.1.1.5). Catalysed by lysophospholipase II: Apt1; lysophospholipid hydrolase: sws.
CDP-diacylglycerol => Phosphatidylglycerophosphate. CDP-diacylglycerol + sn-Glycerol 3-phosphate <=> CMP + Phosphatidylglycerophosphate (R01801, EC 2.7.8.5). Catalysed by CDP-diacylglycerol---glycerol-3-phosphate 3-phosphatidyltransferase: PGS1 (111680405).
CDP-diacylglycerol + Phosphatidylglycerol => Cardiolipin. Phosphatidylglycerol + CDP-diacylglycerol <=> Cardiolipin + CMP (R02030, EC 2.7.8.41). Catalysed by cardiolipin synthase (CMP-forming): CLS (111676074).
Monolysocardiolipin => Cardiolipin. Acyl-CoA + Monolysocardiolipin <=> CoA + Cardiolipin (R09037, EC 2.3.1.-). Catalysed by monolysocardiolipin acyltransferase: Taz (111679127).
CDP-diacylglycerol => 1-Phosphatidyl-D-myo-inositol. CDP-diacylglycerol + myo-Inositol <=> CMP + 1-Phosphatidyl-D-myo-inositol (R01802, EC 2.7.8.11). Catalysed by CDP-diacylglycerol--inositol 3-phosphatidyltransferase: Pis (111680753).
1-Acylglycerophosphoinositol => 1-Phosphatidyl-D-myo-inositol. Acyl-CoA + 1-Acylglycerophosphoinositol <=> CoA + 1-Phosphatidyl-D-myo-inositol (R09034, EC 2.3.1.-). Catalysed by lysophospholipid acyltransferase 7: frj (111684047); lysophosphatidic acid acyltransferase / lysophosphatidylinositol acyltransferase: 111675278.
1-Acyl-sn-glycero-3-phosphoserine => Phosphatidylserine. Acyl-CoA + 1-Acyl-sn-glycero-3-phosphoserine <=> CoA + Phosphatidylserine (R09035, EC 2.3.1.-). Catalysed by lysophospholipid acyltransferase 5: 111683816.
1-Acyl-sn-glycero-3-phosphoglycerol => Phosphatidylglycerol. Acyl-CoA + 1-Acyl-sn-glycero-3-phosphoglycerol <=> CoA + Phosphatidylglycerol (R09036, EC 2.3.1.-). Catalysed by lysophosphatidylcholine acyltransferase / lyso-PAF acetyltransferase: LPCAT.

The pathway described above: Glycerophospholipid metabolism - Lucilia cuprina (Australian sheep blowfly)
KEGG pathway lcq00564
Class: Metabolism > Lipid metabolism

Modules complete in this genome:
Phosphatidylcholine (PC) biosynthesis, choline => PC (M00090)
Phosphatidylethanolamine (PE) biosynthesis, ethanolamine => PE (M00092)
